Organism: Kribbella sindirgiensis. Proteins placed by automatic annotation (unreviewed entries).

Sub-pathway: NH(3) and pyruvate from L-alanine
Step 1 of 1: alanine dehydrogenase (EC 1.4.1.1). Genes: ald (E0H50_20690, A0A4R0IGD3)
  L-alanine + NAD(+) + H2O = pyruvate + NH4(+) + NADH + H(+) [RHEA:18405]

Pathway: L-alanine degradation via dehydrogenase pathway (amino-acid degradation) in Kribbella sindirgiensis.
